One subsystem of SRR22360838_bin.6 (ParkinsonLab/Chicken_microbiome), a genome-scale metabolic model of Candidatus Ureaplasma intestinipullorum: 5 reactions.
The model file names no subsystems; reactions are grouped by the subsystem or pathway that their identifiers have in BiGG, VMH, KEGG or MetaCyc, so a group may be only a fragment of its pathway.

1. L-ornithine carboxy-lyase (putrescine-forming), EC 4.1.1.17
   H+ + Ornithine -> CO2 + Putrescine  (cytosol)

2. carboxyspermidine:NADP+ oxidoreductase, EC 1.5.1.-, 1.5.1.43
   H+ + NADPH + Putrescine + L-Aspartate4-semialdehyde <-> H2O + NADP + (2S)-2-amino-5-[(3-aminopropyl)amino]pentanoate  (cytosol)

3. carboxyspermidine carboxy-lyase (spermidine-forming), EC 4.1.1.-, 4.1.1.96
   H+ + (2S)-2-amino-5-[(3-aminopropyl)amino]pentanoate -> CO2 + Spermidine  (cytosol)

4. L-ornithine ammonia-lyase (cyclizing; L-proline-forming), EC 4.3.1.12
   Ornithine -> NH3 + L-Proline  (cytosol)

5. Carbamoyl-phosphate:L-ornithine carbamoyltransferase, EC 2.1.3.3
   Carbamoylphosphate + Ornithine <-> Phosphate + H+ + Citrulline  (cytosol)

Subsystem: Arginine and proline metabolism